RNA processing > RNA 3'-end processing > mRNA polyadenylation > poly(A) RNA polymerase activity > poly(A) RNA polymerase
Hordeum vulgare, MapMan bin assignment (PLAZA 5.0)

Identifier: 16.3.1.1.1
Parent bin: RNA processing > RNA 3'-end processing > mRNA polyadenylation > poly(A) RNA polymerase activity

Genes assigned to this bin (9):
- Horvu_MOREX_7H01G514400
- Horvu_MOREX_2H01G102600
- Horvu_MOREX_4H01G071500
- Horvu_MOREX_2H01G477400
- Horvu_MOREX_4H01G286500
- Horvu_MOREX_6H01G265400
- Horvu_MOREX_2H01G649300
- Horvu_MOREX_2H01G650100
- Horvu_MOREX_4H01G089400
